S-adenosyl-L-methionine biosynthesis in Hyalella azteca

Class: Amino-acid biosynthesis. Proteins placed by automatic annotation (unreviewed entries).

Sub-pathway: S-adenosyl-L-methionine from L-methionine
Step 1 of 1: methionine adenosyltransferase (EC 2.5.1.6). Genes: LOC108682555 (A0A8B7PM10)
  L-methionine + ATP + H2O = S-adenosyl-L-methionine + phosphate + diphosphate [RHEA:21080]

Not placed at a step:
Other members. Genes: LOC108678815 (A0A8B7P9P9)
